Gut microbiome atlas model msp_1662: Chloroalkane and chloroalkene degradation
Organism: unclassified Lachnospiraceae (metagenomic species pangenome msp_1662)
5 reactions.
The model file names no subsystems; reactions are grouped by the subsystem or pathway that their identifiers have in BiGG, VMH, KEGG or MetaCyc, so a group may be only a fragment of its pathway.

- H2O + NAD + 2-Chloroethanal -> NADH + 2 H+ + Chloroacetic acid in the cytosol. Chloroacetaldehyde:NAD+ oxidoreductase (EC 1.2.1.3), no gene assigned.
- NAD + trans-3-Chloro-2-propene-1-ol <-> NADH + H+ + 3-Chloroallyl aldehyde in the cytosol. trans-3-Chloro-2-propene-1-ol:NAD+ oxidoreductase (EC 1.1.1.1), no gene assigned.
- H2O + 3-Chloroallyl aldehyde -> 3 H+ + trans-3-Chloroacrylic acid in the cytosol. rxn03552 (EC 1.2.1.3), no gene assigned.
- NAD + cis-3-Chloro-2-propene-1-ol <-> NADH + H+ + cis-3-Chloroallyl aldehyde in the cytosol. cis-3-Chloro-2-propene-1-ol:NAD+ oxidoreductase (EC 1.1.1.1), no gene assigned.
- H2O + cis-3-Chloroallyl aldehyde -> 3 H+ + cis-3-Chloroacrylic acid in the cytosol. rxn06890 (EC 1.2.1.3), no gene assigned.